# Biosynthesis of various plant secondary metabolites - Mucilaginibacter gotjawali
KEGG pathway mgot00999
Organism: Mucilaginibacter gotjawali (Prokaryotes > Bacteria > Bacteroidota > Mucilaginibacter)
Derived from the reference map by orthology, which does not show that the pathway is active here.
Class: Metabolism > Biosynthesis of other secondary metabolites

Reactions
L-Methionine => S-Adenosyl-L-methionine. Orthophosphate + Diphosphate + S-Adenosyl-L-methionine <=> ATP + L-Methionine + H2O (R00177, EC 2.5.1.6). Catalysed by S-adenosylmethionine synthetase: metK (MgSA37_04402).
cis-beta-D-Glucosyl-2-hydroxycinnamate => cis-2-Hydroxycinnamate. cis-beta-D-Glucosyl-2-hydroxycinnamate + H2O <=> cis-2-Hydroxycinnamate + D-Glucose (R04998, EC 3.2.1.21). Catalysed by beta-glucosidase: xyl3A_2 (MgSA37_03158), bglB_2 (MgSA37_01089), bglX_3 (MgSA37_01621), bglB_1 (MgSA37_00242), bglX_1 (MgSA37_00788), bglX_2 (MgSA37_00824), bglX_4 (MgSA37_02579), bglX_5 (MgSA37_04004), xyl3A_1 (MgSA37_02221), bglB_3 (MgSA37_02222); beta-glucosidase: bglA_2 (MgSA37_02703).
